Glycolysis / Gluconeogenesis in Syntrophothermus lipocalidus DSM 12680
Subsystem of EMBL GEMs Syntrophothermus lipocalidus DSM 12680, a genome-scale metabolic model of Syntrophothermus lipocalidus DSM 12680. It holds 13 reactions and 18 genes.
The model file names no subsystems; reactions are grouped by the subsystem or pathway that their identifiers have in BiGG, VMH, KEGG or MetaCyc, so a group may be only a fragment of its pathway.

1. Enolase (ENO), EC 4.2.1.11
   D-Glycerate 2-phosphate ⇌ H2O + Phosphoenolpyruvate  (cytosol)
   Genes: WP_013176004.1

2. Pyruvate kinase (PYK), EC 2.7.1.40
   ADP + H+ + Phosphoenolpyruvate → ATP + Pyruvate  (cytosol)
   Genes: WP_013175861.1

3. Hexokinase (D-glucose:ATP) (HEX1), EC 2.7.1.2
   ATP + D-Glucose → ADP + D-Glucose 6-phosphate + H+  (cytosol)
   Genes: WP_049765041.1

4. Phosphoglycerate mutase (PGM), EC 5.4.2.12
   D-Glycerate 2-phosphate ⇌ 3-Phospho-D-glycerate  (cytosol)
   Genes: WP_013174478.1 or WP_013175618.1 or WP_013175718.1 or WP_013176005.1

5. Phosphoglycerate kinase (PGK), EC 2.7.2.3
   3-Phospho-D-glycerate + ATP ⇌ 3-Phospho-D-glyceroyl phosphate + ADP  (cytosol)
   Genes: WP_013176007.1

6. Glyceraldehyde-3-phosphate dehydrogenase (GAPD), EC 1.2.1.59
   Glyceraldehyde 3-phosphate + Nicotinamide adenine dinucleotide + Phosphate ⇌ 3-Phospho-D-glyceroyl phosphate + H+ + Nicotinamide adenine dinucleotide - reduced  (cytosol)
   Genes: WP_041433584.1

7. Fructose-bisphosphate aldolase (FBA), EC 4.1.2.13
   D-Fructose 1,6-bisphosphate ⇌ Dihydroxyacetone phosphate + Glyceraldehyde 3-phosphate  (cytosol)
   Genes: WP_013174964.1 or WP_013176451.1

8. Triose-phosphate isomerase (TPI), EC 5.3.1.1
   Dihydroxyacetone phosphate ⇌ Glyceraldehyde 3-phosphate  (cytosol)
   Genes: WP_013176006.1 or WP_013176007.1

9. Fructose-bisphosphatase (FBP), EC 3.1.3.11
   D-Fructose 1,6-bisphosphate + H2O → D-Fructose 6-phosphate + Phosphate  (cytosol)
   Genes: WP_013176449.1

10. Phosphofructokinase (PFK), EC 2.7.1.11
   ATP + D-Fructose 6-phosphate → ADP + D-Fructose 1,6-bisphosphate + H+  (cytosol)
   Genes: WP_013175293.1 or WP_013175862.1

11. Glycogen phosphorylase (GLCP)
   Glycogen + Phosphate → D-Glucose 1-phosphate  (cytosol)
   Genes: WP_013174914.1 or WP_049765002.1

12. Glucose-1-phosphate adenylyltransferase (GLGC), EC 2.7.7.27
   ATP + D-Glucose 1-phosphate + H+ → ADPglucose + Diphosphate  (cytosol)

13. Glycogen synthase (ADPGlc) (GLCS1), EC 2.4.1.21
   ADPglucose → ADP + Glycogen + H+  (cytosol)
   Genes: WP_013174705.1